# A6HS12
Organism: Rattus norvegicus (translated from human by orthology)
Identifier: A6HS12

Regulation collected from pathway and interaction resources:
1. Lpl (Lipoprotein lipase) acts on A6HS12 [CellTalkDB, Cellinker, EMBRACE, Fantom5, HINT, IntAct, Ramilowski2015, connectomeDB2020, iTALK, talklr; PMID 30218660, 17403372, 30559189, 31072929, 20124439]
2. Angptl4 (Angiopoietin-related protein 4) acts on A6HS12 [CellTalkDB; PMID 25809481]